MapMan bin: Phytohormone action > salicylic acid > conjugation and degradation > salicylic acid 3-hydroxylase (DLO)
Species: Asparagus officinalis
Database: MapMan bin assignment (PLAZA 5.0)
Identifier: 11.8.3.4
Parent bin: Phytohormone action > salicylic acid > conjugation and degradation

Genes assigned to this bin (2):
- evm.TU.AsparagusV1_Unassigned.946.V1.1
- evm.TU.AsparagusV1_08.190.V1.1
